One subsystem of AGORA2 Alcaligenes faecalis NBIB 017, a genome-scale metabolic model of Alcaligenes faecalis NBIB 017, version 2.01: 22 reactions and 25 genes.

reaction | equation | compartment | EC | gene rule | PMID
5-deoxyadenosine nuclosidase | 5-Deoxyadenosine + H2O → 5-deoxyribose + Adenine | cytosol | - | - | -
acetylornithine transaminase | N(2)-acetyl-L-ornithine + 2-Oxoglutarate ⇌ 2-acetamido-5-oxopentanoate + L-glutamate | cytosol | 2.6.1.11 | Alcaligenes_faecalis_NBIB_017__.RAST.CDS.3060 | -
glutamate 5-kinase | ATP + L-glutamate → ADP + L-Glutamate 5-phosphate | cytosol | 2.7.2.11 | Alcaligenes_faecalis_NBIB_017__.RAST.CDS.3215 | -
Glutamate-5-semialdehyde dehydrogenase, reversible | L-Glutamate 5-phosphate + H+ + NADPH ⇌ L-Glutamate 5-semialdehyde + NADP+ + phosphate | cytosol | 1.2.1.41 | Alcaligenes_faecalis_NBIB_017__.RAST.CDS.3757 | -
ornithine transacetylase | N(2)-acetyl-L-ornithine + L-glutamate ⇌ N-acetyl-L-glutamate(2-) + Ornithine | cytosol | 2.3.1.35 | Alcaligenes_faecalis_NBIB_017__.RAST.CDS.3221 | -
acetylglutamate kinase | N-acetyl-L-glutamate(2-) + ATP → N-acetyl-L-gamma-glutamyl phosphate(3-) + ADP | cytosol | 2.7.2.8 | Alcaligenes_faecalis_NBIB_017__.RAST.CDS.673 | -
ornithine cyclodeaminase | Ornithine → Ammonium + L-proline | cytosol | 4.3.1.12 | Alcaligenes_faecalis_NBIB_017__.RAST.CDS.3509 or Alcaligenes_faecalis_NBIB_017__.RAST.CDS.3083 or Alcaligenes_faecalis_NBIB_017__.RAST.CDS.1000 | -
L-ProlineNADP+ 5-oxidoreductase | NADP+ + L-proline ⇌ 1-Pyrroline-5-carboxylate + 2 H+ + NADPH | cytosol | 1.5.1.2 | Alcaligenes_faecalis_NBIB_017__.RAST.CDS.108 | -
L-ProlineNAD+ 5-Oxidoreductase | NAD+ + L-proline → 1-Pyrroline-5-carboxylate + 2 H+ + NADH | cytosol | 1.5.1.2, 1.5.99.8 | Alcaligenes_faecalis_NBIB_017__.RAST.CDS.108 | -
Proline Dehydrogenase | FAD + L-proline → 1-Pyrroline-5-carboxylate + FADH2 + H+ | cytosol | 1.5.-.-, 1.5.99.8 | Alcaligenes_faecalis_NBIB_017__.RAST.CDS.1982 | -
Adenosylmethionine Decarboxylase | S-Adenosyl-L-methionine + H+ → S-Adenosylmethioninamine + CO2 | cytosol | 4.1.1.50 | Alcaligenes_faecalis_NBIB_017__.RAST.CDS.3665 | -
allophanate hydrolase | Allophanate + H2O + 3 H+ → 2 CO2 + 2 Ammonium | cytosol | 3.5.1.54 | Alcaligenes_faecalis_NBIB_017__.RAST.CDS.643 and Alcaligenes_faecalis_NBIB_017__.RAST.CDS.644 | -
amidase | 4-Guanidinobutanamide + H2O → 4-Guanidinobutanoate + Ammonium | cytosol | 3.5.1.4 | Alcaligenes_faecalis_NBIB_017__.RAST.CDS.910 | -
amidase | H2O + 2-Phenylacetamide → Ammonium + phenylacetate | cytosol | 3.5.1.4 | Alcaligenes_faecalis_NBIB_017__.RAST.CDS.910 | -
amidase | Acetamide + H2O → Acetate + Ammonium | cytosol | 3.5.1.4 | Alcaligenes_faecalis_NBIB_017__.RAST.CDS.910 | -
amidase | Acrylamide + H2O → acrylate + Ammonium | cytosol | 3.5.1.4 | Alcaligenes_faecalis_NBIB_017__.RAST.CDS.910 | -
arginine decarboxylase | L-arginine + H+ → agmatinium(2+) + CO2 | cytosol | 4.1.1.19 | Alcaligenes_faecalis_NBIB_017__.RAST.CDS.2427 or Alcaligenes_faecalis_NBIB_017__.RAST.CDS.247 | -
L-Erythro-4-Hydroxyglutamate:2-Oxoglutarate Aminotransferase | 2-Oxoglutarate + erythro-4-hydroxy-L-glutamate(1-) → 4-hydroxy-2-oxoglutarate(2-) + L-glutamate | cytosol | 2.6.1.1 | Alcaligenes_faecalis_NBIB_017__.RAST.CDS.3528 or Alcaligenes_faecalis_NBIB_017__.RAST.CDS.3426 or Alcaligenes_faecalis_NBIB_017__.RAST.CDS.2595 or Alcaligenes_faecalis_NBIB_017__.RAST.CDS.592 or Alcaligenes_faecalis_NBIB_017__.RAST.CDS.602 or Alcaligenes_faecalis_NBIB_017__.RAST.CDS.3444 or Alcaligenes_faecalis_NBIB_017__.RAST.CDS.3122 | -
methylthioadenosine nucleosidase | 5-Methylthioadenosine + H2O → 5-Methylthio-D-ribose + Adenine | cytosol | 3.2.2.16 | Alcaligenes_faecalis_NBIB_017__.RAST.CDS.630 and Alcaligenes_faecalis_NBIB_017__.RAST.CDS.630 | -
Proline dehydrogenase (trans-4-Hydroxy-L-proline) | trans-4-hydroxy-L-proline + FAD ⇌ L-1-Pyrroline-3-hydroxy-5-carboxylate + FADH2 + H+ | cytosol | 1.5.99.8 | Alcaligenes_faecalis_NBIB_017__.RAST.CDS.1982 | -
Spermidine acetyltransferase | Acetyl-CoA + Spermidine → N(1)-acetylspermidinium(2+) + CoA + H+ | cytosol | 2.3.1.57 | Alcaligenes_faecalis_NBIB_017__.RAST.CDS.1563 | -
Spermidine acetyltransferase (N8) | Acetyl-CoA + Spermidine → CoA + H+ + N(8)-acetylspermidinium(2+) | cytosol | 2.3.1.57, 2.6.1.29 | Alcaligenes_faecalis_NBIB_017__.RAST.CDS.1563 | -

Subsystem: Arginine and proline metabolism